7,8-dihydroneopterin triphosphate biosynthesis in Dyadobacter luticola

Class: Cofactor biosynthesis. Proteins placed by automatic annotation (unreviewed entries).

Sub-pathway: 7,8-dihydroneopterin triphosphate from GTP
Step 1 of 1: GTP cyclohydrolase I (EC 3.5.4.16). Genes: folE (FEN17_04125, A0A5R9L3E6)
  GTP + H2O = 7,8-dihydroneopterin 3'-triphosphate + formate + H(+) [RHEA:17473]
